Menaquinone biosynthesis in Asbolus verrucosus

Class: Quinol/quinone metabolism. Proteins placed by automatic annotation (unreviewed entries).

Other members. Genes: BDFB_005803 (A0A482VFY9)
